Organism: Hoylesella saccharolytica F0055. Proteins placed by automatic annotation (unreviewed entries).

Sub-pathway: S-adenosyl-L-methionine from L-methionine
Step 1 of 1: methionine adenosyltransferase (EC 2.5.1.6). Genes: metK (HMPREF9151_01229, L1NAZ5)
  L-methionine + ATP + H2O = S-adenosyl-L-methionine + phosphate + diphosphate [RHEA:21080]

Pathway: S-adenosyl-L-methionine biosynthesis (amino-acid biosynthesis) in Hoylesella saccharolytica F0055.
